Purine nucleoside salvage in Thioalbus denitrificans

Class: Purine metabolism. Proteins placed by automatic annotation (unreviewed entries).

Member: S-methyl-5'-thioinosine phosphorylase (EC 2.4.2.44). Genes: DFQ59_104118 (A0A369C9H1)
  S-methyl-5'-thioinosine + phosphate = 5-(methylsulfanyl)-alpha-D-ribose 1-phosphate + hypoxanthine [RHEA:30643]
